A KEGG organism pathway
Organism: Candidatus Riesia pediculischaeffi (Prokaryotes > Bacteria > Enterobacteria > Riesia)
Genes are placed on KEGG's reference pathway by orthology. The organism may not use every step.
Only part of this genome's gene assignments is listed here.

## Reactions
3-Methyl-2-oxobutanoic acid => 2-Dehydropantoate. 5,10-Methylenetetrahydrofolate + 3-Methyl-2-oxobutanoic acid + H2O <=> Tetrahydrofolate + 2-Dehydropantoate (R01226, EC 2.1.2.11). Catalysed by 3-methyl-2-oxobutanoate hydroxymethyltransferase: panB (AOQ87_00035).

This pathway is Pantothenate and CoA biosynthesis - Candidatus Riesia pediculischaeffi.
KEGG pathway rped00770
Class: Metabolism > Metabolism of cofactors and vitamins
